Galactose metabolism in Lachancea nothofagi CBS 11611

Class: Carbohydrate metabolism. Proteins placed by automatic annotation (unreviewed entries).

Member: galactokinase (EC 2.7.1.6). Genes: LANO_0A07580G (A0A1G4ISM0), LANO_0C09802G (A0A1G4JAE5)
  alpha-D-galactose + ATP = alpha-D-galactose 1-phosphate + ADP + H(+) [RHEA:13553]
Member: UDP-glucose--hexose-1-phosphate uridylyltransferase (EC 2.7.7.12). Genes: LANO_0A07558G (A0A1G4ISD4)
  alpha-D-galactose 1-phosphate + UDP-alpha-D-glucose = alpha-D-glucose 1-phosphate + UDP-alpha-D-galactose [RHEA:13989]
